# Thiamine metabolism - Paracoccus marcusii
KEGG pathway pmau00730
Organism: Paracoccus marcusii (Prokaryotes > Bacteria > Alphaproteobacteria > Paracoccus)
Projected from a reference pathway through KEGG orthologs, so not all of it need apply to this organism.
Class: Metabolism > Metabolism of cofactors and vitamins

Thiamine salvage pathway, HMP/HET => TMP (module M00899, partly present)
1) 5-(2-Hydroxyethyl)-4-methylthiazole => 4-Methyl-5-(2-phosphooxyethyl)thiazole. Reaction R04448. No gene is listed for this step.
2) New starting compound: 4-Amino-5-hydroxymethyl-2-methylpyrimidine => 4-Amino-2-methyl-5-(phosphooxymethyl)pyrimidine. ATP + 4-Amino-5-hydroxymethyl-2-methylpyrimidine <=> ADP + 4-Amino-2-methyl-5-(phosphooxymethyl)pyrimidine (R03471, EC 2.7.1.49). Catalysed by hydroxymethylpyrimidine/phosphomethylpyrimidine kinase: thiD (CP157_01364).
3) 4-Amino-2-methyl-5-(phosphooxymethyl)pyrimidine => 4-Amino-5-hydroxymethyl-2-methylpyrimidine diphosphate. ATP + 4-Amino-2-methyl-5-(phosphooxymethyl)pyrimidine <=> ADP + 4-Amino-5-hydroxymethyl-2-methylpyrimidine diphosphate (R04509, EC 2.7.4.7). Catalysed by hydroxymethylpyrimidine/phosphomethylpyrimidine kinase: thiD.
4) 4-Amino-5-hydroxymethyl-2-methylpyrimidine diphosphate + 4-Methyl-5-(2-phosphooxyethyl)thiazole => Thiamin monophosphate. 4-Amino-5-hydroxymethyl-2-methylpyrimidine diphosphate + 4-Methyl-5-(2-phosphooxyethyl)thiazole <=> Diphosphate + Thiamin monophosphate (R03223, EC 2.5.1.3). Catalysed by thiamine-phosphate pyrophosphorylase: thiE_1 (CP157_01260), thiE_3 (CP157_01360).

Further reactions
- 1-Deoxy-D-xylulose 5-phosphate + Iminoglycine + Thiocarboxy-[sulfur-carrier protein] => 2-[(2R,5Z)-2-Carboxy-4-methylthiazol-5(2H)-ylidene]ethyl phosphate. 1-Deoxy-D-xylulose 5-phosphate + Iminoglycine + Thiocarboxy-[sulfur-carrier protein] <=> 2-[(2R,5Z)-2-Carboxy-4-methylthiazol-5(2H)-ylidene]ethyl phosphate + Sulfur-carrier protein + 2 H2O (R10247, EC 2.8.1.10). Catalysed by thiazole synthase: thiG (CP157_01361).
- 4-Amino-5-hydroxymethyl-2-methylpyrimidine diphosphate + 2-(2-Carboxy-4-methylthiazol-5-yl)ethyl phosphate => Thiamin monophosphate. 4-Amino-5-hydroxymethyl-2-methylpyrimidine diphosphate + 2-(2-Carboxy-4-methylthiazol-5-yl)ethyl phosphate <=> Thiamin monophosphate + Diphosphate + CO2 (R10712, EC 2.5.1.3). Catalysed by thiamine-phosphate pyrophosphorylase: thiE_1, thiE_3.
- Glycine => Iminoglycine. Glycine + Oxygen <=> Iminoglycine + Hydrogen peroxide (R07463, EC 1.4.3.19). Catalysed by glycine oxidase: thiO_1 (CP157_00374), thiO_2 (CP157_01363).
- Thiamin monophosphate => Thiamine. Thiamin monophosphate + H2O <=> Thiamine + Orthophosphate (R02135, EC 3.1.3.100). Catalysed by ribosome biogenesis GTPase / thiamine phosphate phosphatase: rsgA (CP157_00205).
- Thiamin diphosphate => Thiamin monophosphate. Thiamin diphosphate + H2O <=> Thiamin monophosphate + Orthophosphate (R00615, EC 3.6.1.-). Catalysed by ribosome biogenesis GTPase / thiamine phosphate phosphatase: rsgA.
- Thiamin diphosphate => Thiamin triphosphate. Thiamin diphosphate + ADP <=> Thiamin triphosphate + AMP (R11319, EC 2.7.4.3). Catalysed by adenylate kinase: adk (CP157_02448).
- Thiamine => 4-Amino-5-hydroxymethyl-2-methylpyrimidine + 5-(2-Hydroxyethyl)-4-methylthiazole. Thiamine + H2O <=> 4-Amino-5-hydroxymethyl-2-methylpyrimidine + 5-(2-Hydroxyethyl)-4-methylthiazole + H+ (R02133, EC 3.5.99.2). Catalysed by thiaminase (transcriptional activator TenA): tenA_1 (CP157_01356), tenA_2 (CP157_03216).
- 4-Amino-5-aminomethyl-2-methylpyrimidine => 4-Amino-5-hydroxymethyl-2-methylpyrimidine. 4-Amino-5-aminomethyl-2-methylpyrimidine + H2O <=> 4-Amino-5-hydroxymethyl-2-methylpyrimidine + Ammonia (R09993, EC 3.5.99.2). Catalysed by thiaminase (transcriptional activator TenA): tenA_1, tenA_2.
- D-Glyceraldehyde 3-phosphate + Pyruvate => 1-Deoxy-D-xylulose 5-phosphate. Pyruvate + D-Glyceraldehyde 3-phosphate <=> 1-Deoxy-D-xylulose 5-phosphate + CO2 (R05636, EC 2.2.1.7). Catalysed by 1-deoxy-D-xylulose-5-phosphate synthase: dxs_1 (CP157_02962).
- [Enzyme]-cysteine + L-Cysteine => [Enzyme]-S-sulfanylcysteine. [Enzyme]-cysteine + L-Cysteine <=> [Enzyme]-S-sulfanylcysteine + L-Alanine (R07460, EC 2.8.1.7). Catalysed by cysteine desulfurase: nifS (CP157_02129).
